Organism: Oceanithermus profundus DSM 14977. Proteins placed by automatic annotation (unreviewed entries).

Sub-pathway: 7,8-dihydroneopterin triphosphate from GTP
Step 1 of 1: GTP cyclohydrolase I (EC 3.5.4.16). Genes: folE (Ocepr_1735, E4U9M4)
  GTP + H2O = 7,8-dihydroneopterin 3'-triphosphate + formate + H(+) [RHEA:17473]

Pathway: 7,8-dihydroneopterin triphosphate biosynthesis (cofactor biosynthesis) in Oceanithermus profundus DSM 14977.
